Purine nucleoside salvage in Actinocrispum wychmicini

Class: Purine metabolism. Proteins placed by automatic annotation (unreviewed entries).

Member: purine-nucleoside phosphorylase (EC 2.4.2.1). Genes: EV192_1011357 (A0A4R2KGK3)
  a purine 2'-deoxy-D-ribonucleoside + phosphate = a purine nucleobase + 2-deoxy-alpha-D-ribose 1-phosphate [RHEA:36431]
